# Mitophagy - animal - Buteo buteo (common buzzard)
KEGG pathway bbut04137
Organism: Buteo buteo (common buzzard) (Eukaryotes > Animals > Birds > Accipitriformes)
Genes are placed on KEGG's reference pathway by orthology. The organism may not use every step.
Only part of this genome's gene assignments is listed here.
Class: Cellular Processes > Transport and catabolism

## Interactions and regulation (reference wiring, genes placed by orthology)
Key: -> activation, -| inhibition, => induced expression, =| repressed expression, --- binding, -+- dissociation, ..> indirect effect, -/- lost interaction, ... state change.
AMFR -> the complex of UBA52 group (UBA52, RPS27A, UBC, 142037243 [UBB_C]) + MFN1 group (MFN1, MFN2, RHOT1, RHOT2, FKBP8, TOMM70, 142038466 [FKBP8]) (ubiquitination)
SMURF2/SMURF1 -> the complex of UBA52 group + MFN1 group (ubiquitination)
TRAF2 -> the complex of UBA52 group + MFN1 group (ubiquitination)
the complex of PINK1 + TOMM40/TOMM40L + TOMM70 + TOMM20 + TOMM7 -> SIAH1; ARIH1; BECN1
the complex of PINK1 + TOMM40/TOMM40L + TOMM70 + TOMM20 + TOMM7 -> PRKN (phosphorylation)
ARIH1 -> the complex of UBA52 group + MFN1 group (ubiquitination)
SIAH1 -> the complex of UBA52 group + MFN1 group (ubiquitination)
PRKN -> the complex of UBA52 group + MFN1 group (ubiquitination)
PRKN -| MFN2
PINK1 -> BCL2L1 (phosphorylation)
BCL2L1 -| PGAM5
PGAM5 -| FUNDC1 (dephosphorylation)
FUNDC1 --- GABARAPL2 group (GABARAPL2, GABARAP, GABARAPL1, MAP1LC3B, MAP1LC3C, MAP1LC3A, 142030576 [MAP1LC])
HUWE1 -> the complex of UBA52 group + MFN1 group (ubiquitination)
MUL1/142032642 [MUL1] -> the complex of UBA52 group + MFN1 group (ubiquitination)
TBK1 -> SQSTM1; CALCOCO2; OPTN (phosphorylation)
CALCOCO2 --- GABARAPL2 group
SQSTM1 --- GABARAPL2 group
OPTN --- GABARAPL2 group
USP8 -> PRKN
USP30 -| MFN1 group
MFN1 group --- TAX1BP1; SQSTM1; CALCOCO2; OPTN; NBR1
TAX1BP1 --- GABARAPL2 group
NBR1 --- GABARAPL2 group
CSNK2B -| FUNDC1 (phosphorylation)
SRC -| FUNDC1 (phosphorylation)
ULK1 -> FUNDC1; BNIP3 (phosphorylation)
BNIP3 --- GABARAPL2 group
EIF2AK3 phosphorylates EIF2S1
EIF2S1 -> ATF4
ATF4 => PRKN
HRAS group (HRAS, KRAS, NRAS, MRAS, RRAS2) -> HIF1A (indirect effect)
HIF1A => BNIP3
MAPK8/MAPK9/142033781 [JNK] -> JUN (phosphorylation)
E2F1 => BNIP3
FKBP8/142038466 [FKBP8] --- GABARAPL2 group
MUL1/142032642 [MUL1] --- GABARAPL2 group
PHB2 --- GABARAPL2 group
NLRX1 --- GABARAPL2 group
MTX3/MTX2/MTX1 --- GABARAPL2 group
RABGEF1 -> RAB5A/RAB5B/RAB5C
the complex of MON1B/MON1A + CCZ1 -> RAB7A/RAB7B
PRKN -> MITF; TFE3 (indirect effect)
FIS1 -> TBC1D15
TBC1D15 -> RAB7A/RAB7B

## Genes
HRAS (142040231): GTPase HRas [K02833]
UBA52 (142035651): ubiquitin-large subunit ribosomal protein L40e [K02927]
RPS27A (142034323): ubiquitin-small subunit ribosomal protein S27Ae [K02977]
CSNK2B (142026278): casein kinase II subunit beta [K03115]
TRAF2 (142043870): TNF receptor-associated factor 2 isoform X1 [K03173; EC 2.3.2.27]
EIF2S1 (142032167): eukaryotic translation initiation factor 2 subunit 1 [K03237]
ATF4 (142042251): cyclic AMP-dependent transcription factor ATF-4 [K04374]
MAPK8 (142030202): mitogen-activated protein kinase 8 isoform X1 [K04440; EC 2.7.11.24]
142033781: mitogen-activated protein kinase 8/9/10 (c-Jun N-terminal kinase) [K04440; EC 2.7.11.24]
MAPK9 (142044440): mitogen-activated protein kinase 9 isoform X1 [K04440; EC 2.7.11.24]
JUN (142035273): transcription factor Jun [K04448]
TP53 (142037531): cellular tumor antigen p53 isoform X1 [K04451]
SIAH1 (142036713): E3 ubiquitin-protein ligase SIAH1 [K04506; EC 2.3.2.27]
PRKN (142034565): parkin [K04556; EC 2.3.2.31]
BCL2L1 (142027868): bcl-2-like protein 1 [K04570]
SMURF2 (142038680): E3 ubiquitin-protein ligase SMURF2 isoform X1 [K04678; EC 2.3.2.26]
SMURF1 (142045459): E3 ubiquitin-protein ligase SMURF1 isoform X1 [K04678; EC 2.3.2.26]
SP1 (142041039): transcription factor Sp1 [K04684]
TBK1 (142045065): serine/threonine-protein kinase TBK1 [K05410; EC 2.7.11.10]
PINK1 (142030939): PTEN induced putative kinase 1 [K05688; EC 2.7.11.1]
SRC (142025649): proto-oncogene tyrosine-protein kinase Src isoform X1 [K05704; EC 2.7.10.2]
MFN2 (142030919): mitofusin 2 [K06030; EC 3.6.5.-]
KRAS (142042037): GTPase KRas isoform X1 [K07827]
NRAS (142043691): GTPase NRas isoform X1 [K07828]
RRAS2 (142040308): Ras-related protein R-Ras2 [K07830]
MRAS (142031386): Ras-related protein M-Ras [K07831]
RHOT1 (142038691): mitochondrial Rho GTPase 1 [K07870; EC 3.6.5.-]
RHOT2 (142025683): mitochondrial Rho GTPase 2 [K07871; EC 3.6.5.-]
RAB5A (142042324): ras-related protein Rab-5A [K07887]
RAB5B (142041073): ras-related protein Rab-5B isoform X1 [K07888]
RAB5C (142034799): ras-related protein Rab-5C [K07889]
RAB7A (142042964): ras-related protein Rab-7a isoform X1 [K07897; EC 3.6.5.2]
RAB7B (142043522): Ras-related protein Rab-7B [K07898]
HIF1A (142031859): hypoxia-inducible factor 1 alpha [K08268]
BECN1 (142034822): beclin [K08334]
GABARAPL2 (142036501): GABA(A) receptor-associated protein [K08341]
GABARAP (142037732): GABA(A) receptor-associated protein [K08341]
GABARAPL1 (142042096): GABA(A) receptor-associated protein [K08341]
UBC (142033133): ubiquitin B/C [K08770]
142037243: ubiquitin B/C [K08770]
EIF2AK3 (142040507): eukaryotic translation initiation factor 2-alpha kinase 3 isoform X1 [K08860; EC 2.7.11.1]
TFE3 (142025915): transcription factor E3 [K09105]
FOXO3 (142039793): forkhead box protein O3 [K09408]
MITF (142042851): microphthalmia-associated transcription factor [K09455]
FKBP8 (142035647): FK506-binding protein 8 [K09574; EC 5.2.1.8]
142038466: FK506-binding protein 8 [K09574; EC 5.2.1.8]
142030576: microtubule-associated protein 1 light chain [K10435]
MAP1LC3B (142036573): microtubule-associated protein 1 light chain [K10435]
MAP1LC3C (142037599): microtubule-associated protein 1 light chain [K10435]
MAP1LC3A (142045313): microtubule-associated protein 1 light chain [K10435]
HUWE1 (142025879): E3 ubiquitin-protein ligase HUWE1 [K10592; EC 2.3.2.26]
AMFR (142036775): E3 ubiquitin-protein ligase AMFR [K10636; EC 2.3.2.36]
TOMM40 (142026029): mitochondrial import receptor subunit TOM40 [K11518]
TOMM40L (142036893): mitochondrial import receptor subunit TOM40 [K11518]
USP8 (142039054): ubiquitin carboxyl-terminal hydrolase 8 isoform X1 [K11839; EC 3.4.19.12]
USP30 (142037140): ubiquitin carboxyl-terminal hydrolase 30 [K11851; EC 3.4.19.12]
ARIH1 (142039243): ariadne-1 [K11968; EC 2.3.2.31]
NLRX1 (142034213): NLR family member X1 [K12653]
VCP (142027349): transitional endoplasmic reticulum ATPase [K13525]
SQSTM1 (142044360): sequestosome 1 [K14381]
BNIP3 (142030449): BCL2/adenovirus E1B 19 kDa protein-interacting protein 3 [K15464]
PGAM5 (142037274): serine/threonine-protein phosphatase PGAM5 [K15637; EC 3.1.3.16]
MUL1 (142031574): E3 ubiquitin-protein ligase MUL1 [K15688; EC 2.3.2.27]
142032642: E3 ubiquitin-protein ligase MUL1 [K15688; EC 2.3.2.27]
PHB2 (142033950): prohibitin 2 [K17081]
E2F1 (142028693): transcription factor E2F1 [K17454]
TOMM70 (142033812): mitochondrial import receptor subunit TOM70 [K17768]
TOMM20 (142038144): mitochondrial import receptor subunit TOM20 [K17770]
TOMM7 (142041616): mitochondrial import receptor subunit TOM7 [K17771]
MTX3 (142026865): metaxin [K17776]
MTX2 (142031244): metaxin [K17776]
MTX1 (142037075): metaxin [K17776]
ATG9A (142031349): autophagy-related protein 9 [K17907]
ATG9B (142038004): autophagy-related protein 9 [K17907]
FIS1 (142037787): mitochondrial fission 1 protein [K17969]
FUNDC1 (142033582): FUN14 domain-containing protein 1 [K17986]
NBR1 (142034836): next to BRCA1 gene 1 protein [K17987]
OPTN (142029731): optineurin [K19946]
RABGEF1 (142033045): Rab5 GDP/GTP exchange factor [K20131]
TBC1D15 (142045024): TBC1 domain family member 15 [K20168]
MON1B (142025890): vacuolar fusion protein MON1 [K20195]
MON1A (142042679): vacuolar fusion protein MON1 [K20195]
TAX1BP1 (142042020): Tax1-binding protein 1 [K21347]
CALCOCO2 (142034700): calcium-binding and coiled-coil domain-containing protein 2 isoform X1 [K21348]
MFN1 (142032608): mitofusin 1 [K21356; EC 3.6.5.-]
ULK1 (142037261): serine/threonine-protein kinase ULK1 [K21357; EC 2.7.11.1]
CCZ1 (142045392): vacuolar fusion protein CCZ1, animal type [K27045]
